RNA processing > mRNA silencing > miRNA pathway > DCL1-HYL1 miRNA biogenesis complex > component HYL1
Brassica napus, MapMan bin assignment (PLAZA 5.0)

Identifier: 16.9.2.1.2
Parent bin: RNA processing > mRNA silencing > miRNA pathway > DCL1-HYL1 miRNA biogenesis complex

Genes assigned to this bin (3):
- C05p07780
- A08p34400
- C08p13130
